A KEGG organism pathway
Organism: Gilvimarinus sp. DA14 (Prokaryotes > Bacteria > other Gammaproteobacteria > Gilvimarinus)
Genes are placed on KEGG's reference pathway by orthology. The organism may not use every step.
Only part of this genome's gene assignments is listed here.

Reactions:
- 3-Oxo-OPC8-CoA => OPC6-CoA. OPC6-CoA + Acetyl-CoA <=> CoA + 3-Oxo-OPC8-CoA (R07891, EC 2.3.1.16). Catalysed by acetyl-CoA acyltransferase: fadA (NHM04_01865).
- 3-Oxo-OPC6-CoA => OPC4-CoA. OPC4-CoA + Acetyl-CoA <=> CoA + 3-Oxo-OPC6-CoA (R07895, EC 2.3.1.16). Catalysed by acetyl-CoA acyltransferase: fadA.
- 3-Oxo-OPC4-CoA => (+)-7-Isojasmonic acid CoA. (+)-7-Isojasmonic acid CoA + Acetyl-CoA <=> CoA + 3-Oxo-OPC4-CoA (R07899, EC 2.3.1.16). Catalysed by acetyl-CoA acyltransferase: fadA.

This pathway is alpha-Linolenic acid metabolism - Gilvimarinus sp. DA14.
KEGG pathway gil00592
Class: Metabolism > Lipid metabolism
